Clusters of the STRING functional association network
Organism: Monodelphis domestica
Each line gives the genes, then the name.

EPHA1, EPHA2, EPHA3, EFNA3, EFNA5, EFNA1 -> Ephrin-A ectodomain, and Ephrin receptor type-A /type-B
EPHB6, NCK2, EPHB4, EFNB1, EFNB2, EFNB3 -> Ephrin signaling
F7DTY9_MONDO, ROBO4, SLIT1, LRTM2, ROBO2-2, ROBO2, ROBO1, ABL1, SLIT2, SLIT3, ROBO3 -> Regulation of negative chemotaxis, and Roundabout binding
F7DTY9_MONDO, ROBO4, ROBO1, SLIT2, SLIT3, ROBO3 -> Response to cortisol, and Axon midline choice point recognition
PAK6, GNG12, PKN1, TRIO, PSTPIP2, ARHGAP19, GIT2, PAK5, PAK1, LOC100026853, PREX2, DAAM1, RHOU, RHOJ, CHN1, F7AP07_MONDO, ARHGEF6, UBXN11, CHN2, PPP1CB, PDPK1, PAK2, NCK1, ARHGAP1, PPP1R12A, PKN3, F6SCU8_MONDO, F7CI75_MONDO, IQGAP3, RND3, F6WTQ2_MONDO, IQGAP1, PAK3, RAP2A, ENSMODP00000043620, PPP1CC, MYL10, CDC42BPA, ABR, ENSMODP00000047766, ENSMODP00000048176, ENSMODP00000048721, PKN2, DIAPH3, ENSMODP00000051258, DAAM2, ARHGEF7, FMNL2, RHOV, MYO9B, ARHGAP27, RAC1, ROCK1, MYO9A, ENSMODP00000056141, PAK4, RHOA, PPP1R12B, ROCK2 -> Mixed, incl. RHOU GTPase cycle, and RHOB GTPase cycle
PAK6, GNG12, TRIO, PSTPIP2, ARHGAP19, GIT2, PAK5, PAK1, LOC100026853, PREX2, DAAM1, RHOU, RHOJ, F7AP07_MONDO, ARHGEF6, PAK2, NCK1, ARHGAP1, F7CI75_MONDO, IQGAP3, F6WTQ2_MONDO, IQGAP1, PAK3, RAP2A, ENSMODP00000043620, ABR, ENSMODP00000047766, ENSMODP00000048721, DIAPH3, ENSMODP00000051258, DAAM2, ARHGEF7, FMNL2, RHOV, MYO9B, ARHGAP27, RAC1, MYO9A, ENSMODP00000056141, PAK4 -> Mixed, incl. RHOU GTPase cycle, and Formin, GTPase-binding domain
PAK6, GNG12, TRIO, PSTPIP2, GIT2, PAK5, PAK1, DAAM1, RHOU, RHOJ, ARHGEF6, PAK2, NCK1, ARHGAP1, F7CI75_MONDO, IQGAP3, F6WTQ2_MONDO, IQGAP1, PAK3, ENSMODP00000043620, ABR, ENSMODP00000047766, DIAPH3, ENSMODP00000051258, DAAM2, ARHGEF7, FMNL2, RHOV, MYO9B, RAC1, MYO9A, ENSMODP00000056141, PAK4 -> Mixed, incl. RHOU GTPase cycle, and Formin, GTPase-binding domain
PAK6, GNG12, TRIO, GIT2, PAK5, PAK1, RHOU, RHOJ, ARHGEF6, PAK2, NCK1, F7CI75_MONDO, PAK3, ENSMODP00000043620, ENSMODP00000047766, ENSMODP00000051258, ARHGEF7, RHOV, RAC1, ENSMODP00000056141, PAK4 -> Mixed, incl. p21 activated kinase binding domain, and Cdc42 protein signal transduction
PAK6, GNG12, TRIO, GIT2, PAK5, PAK1, RHOU, ARHGEF6, PAK2, NCK1, F7CI75_MONDO, PAK3, ENSMODP00000043620, ARHGEF7, RAC1, PAK4 -> p21 activated kinase binding domain, and RHOU GTPase cycle
PAK6, GNG12, GIT2, PAK5, PAK1, ARHGEF6, PAK2, NCK1, F7CI75_MONDO, ARHGEF7, PAK4 -> Mixed, incl. p21 activated kinase binding domain, and betaPIX coiled coil
GIT2, PAK1, ARHGEF6, PAK2, ARHGEF7 -> betaPIX coiled coil, and CD28 dependent Vav1 pathway
PSTPIP2, DAAM1, ARHGAP1, IQGAP3, F6WTQ2_MONDO, IQGAP1, ABR, DAAM2, MYO9B, MYO9A -> Mixed, incl. Class IX myosin, motor domain, and RasGAP C-terminus
ARHGAP1, F6WTQ2_MONDO, ABR, MYO9B, MYO9A -> Class IX myosin, motor domain, and Negative regulation of endocytic recycling
PKN1, UBXN11, PPP1CB, PDPK1, PPP1R12A, PKN3, F6SCU8_MONDO, RND3, PPP1CC, MYL10, CDC42BPA, PKN2, ROCK1, RHOA, PPP1R12B, ROCK2 -> Mixed, incl. HR1 rho-binding domain, and Serine-threonine protein phosphatase, N-terminal
PPP1CB, PPP1R12A, PPP1CC, ROCK1, RHOA, ROCK2 -> Rho Binding, and Serine-threonine protein phosphatase, N-terminal
LOC100031151, KLK9, CCDC73, BEND3, F7AXD3_MONDO, PTPDC1 -> Mixed, incl. rDNA heterochromatin assembly, and Protein-tyrosine phosphatase
PKN1, UBXN11, PDPK1, PKN3, RND3, CDC42BPA, PKN2 -> Mixed, incl. Serine/threonine-protein kinase N, first HR1 domain, and Activation of AKT2
RALB, PRKCE, RAP1A, PRKCA, CSDE1, PLCE1, RASAL2, RALGPS2, RAF1, RGL3, SCRIB, MAP2K1, SHOC2, SYNGAP1, RGL2, RAP2C, RASGRP3, MRAS, F7GJP0_MONDO, F7FNN8_MONDO, RASGRF1, MAP3K1, RALGPS1, RASGRF2, RASA2, RALBP1, SPRED1, RAPH1, KRAS-2, DIRAS2, ENSMODP00000041446, ENSMODP00000042517, ARHGAP5, RALGDS, SPRED2, ENSMODP00000045977, ENSMODP00000046362, RASA1, LOC100028854, RGL1, RRAS, NRAS, RRAS2, ENSMODP00000049410, ARHGAP35, RASGRP1, RAPGEF4, RASGRP4, ENSMODP00000052385, LOC100017499, DAB2IP, ENSMODP00000053719, RASA3, SIRT6, NF1, LRRC1, RALA, HRAS, RAP1GAP2 -> Mixed, incl. Small GTPase, Ras-type, and Ras-like guanine nucleotide exchange factor
RALB, PRKCE, RAP1A, PRKCA, CSDE1, PLCE1, RASAL2, RAF1, RGL3, MAP2K1, SHOC2, SYNGAP1, RGL2, RAP2C, RASGRP3, MRAS, F7GJP0_MONDO, F7FNN8_MONDO, RASGRF1, MAP3K1, RASGRF2, RASA2, RALBP1, SPRED1, RAPH1, KRAS-2, DIRAS2, ENSMODP00000041446, ARHGAP5, RALGDS, SPRED2, ENSMODP00000045977, ENSMODP00000046362, RASA1, LOC100028854, RGL1, RRAS, NRAS, RRAS2, ENSMODP00000049410, ARHGAP35, RASGRP1, RAPGEF4, RASGRP4, ENSMODP00000052385, LOC100017499, DAB2IP, RASA3, SIRT6, NF1, RALA, HRAS, RAP1GAP2 -> Mixed, incl. Small GTPase, Ras-type, and Guanine nucleotide exchange factor for Ras-like small GTPases
RALB, PRKCE, RAP1A, PRKCA, CSDE1, PLCE1, RAF1, RGL3, MAP2K1, SHOC2, RGL2, RAP2C, RASGRP3, MRAS, F7GJP0_MONDO, F7FNN8_MONDO, RASGRF1, MAP3K1, RASGRF2, RASA2, RALBP1, RAPH1, KRAS-2, ENSMODP00000041446, RALGDS, RGL1, RRAS, NRAS, RRAS2, ENSMODP00000049410, RASGRP1, RAPGEF4, RASGRP4, ENSMODP00000052385, LOC100017499, SIRT6, RALA, RAP1GAP2 -> Small GTPase, Ras-type, and Ras-like guanine nucleotide exchange factor
RALB, PRKCE, PRKCA, CSDE1, PLCE1, RAF1, RGL3, MAP2K1, SHOC2, RGL2, RAP2C, MRAS, F7FNN8_MONDO, RASGRF1, MAP3K1, RASGRF2, RASA2, RALBP1, KRAS-2, RALGDS, RGL1, RRAS, NRAS, RRAS2, SIRT6, RALA -> Mixed, incl. Ras subfamily of RAS small GTPases, and Ras guanine-nucleotide exchange factor, conserved site
PRKCE, PRKCA, PLCE1, RAF1, MAP2K1, SHOC2, MRAS, F7FNN8_MONDO, RASGRF1, MAP3K1, RASGRF2, RASA2, KRAS-2, RALGDS, RGL1, RRAS, NRAS, RRAS2, SIRT6 -> Mixed, incl. Ras subfamily of RAS small GTPases, and Ras guanine-nucleotide exchange factor, conserved site
PRKCE, PRKCA, PLCE1, RAF1, MAP2K1, F7FNN8_MONDO, MAP3K1, KRAS-2, RGL1, NRAS, SIRT6 -> VEGF signaling pathway, and Calcium-independent protein kinase C activity
RAF1, MAP2K1, F7FNN8_MONDO, MAP3K1, SIRT6 -> Negative feedback regulation of MAPK pathway, and Raf-like Ras-binding
RASGRF1, RASGRF2, RALGDS, RRAS, RRAS2 -> Ras guanine-nucleotide exchange factor, conserved site, and Negative regulation of glial cell migration
RALB, CSDE1, RGL3, RGL2, RALBP1, RALA -> p38MAPK events, and RhoGAP domain
RAP1A, RASGRP3, F7GJP0_MONDO, ENSMODP00000041446, RASGRP1, RAPGEF4, RASGRP4, ENSMODP00000052385, LOC100017499, RAP1GAP2 -> Negative regulation of synaptic vesicle exocytosis, and Activation of RAS in B cells
RASGRP3, F7GJP0_MONDO, RASGRP1, RASGRP4, LOC100017499 -> Activation of RAS in B cells, and Negative regulation of synaptic vesicle exocytosis
RASAL2, SYNGAP1, SPRED1, ARHGAP5, SPRED2, ENSMODP00000046362, RASA1, ARHGAP35, DAB2IP, RASA3, NF1, HRAS -> Ras GTPase-activating protein, and WH1 domain
RASAL2, SYNGAP1, ARHGAP5, ENSMODP00000046362, RASA1, ARHGAP35, DAB2IP -> Disabled homolog 2-interacting protein, C-terminal domain, and Rho GTPase-activating protein, FF domain
RALGPS2, SCRIB, RALGPS1, ENSMODP00000042517, ENSMODP00000053719, LRRC1 -> Neurotransmitter receptor transport postsynaptic membrane to endosome, and Regulation of Ral protein signal transduction
GNA12, ARHGEF19, GNA13, FGD5, ARHGEF15, ARHGEF33, ARHGEF12, F7CZN8_MONDO, ARHGEF11, ARHGEF38, ARHGEF16, F6Y1T6_MONDO, AKAP13, PLEKHG4B, ECT2L, ARHGEF28 -> Mixed, incl. ARHGEF1-like, PH domain, and RhoGEF domain
GNA12, ARHGEF19, GNA13, ARHGEF33, ARHGEF12, ARHGEF11, F6Y1T6_MONDO, AKAP13, PLEKHG4B, ARHGEF28 -> ARHGEF1-like, PH domain, and D5 dopamine receptor binding
GNA12, GNA13, ARHGEF12, ARHGEF11, AKAP13 -> D5 dopamine receptor binding, and Regulator of G protein signalling-like domain
FGD5, ARHGEF15, F7CZN8_MONDO, ARHGEF38, ARHGEF16, ECT2L -> Mixed, incl. RhoGEF domain, and Negative regulation of synapse organization
RAPGEF5, REM2, GEM, RAPGEFL1, CA11, REM1, NOL4, ZHX2 -> Mixed, incl. Ras-related small G protein, RGK family, and Nucleolar protein 4 family
AMOTL1, RAC2, PATJ, RAC3, AMOT, PARD6A, F7G4H7_MONDO, DOCK2, LLGL2, MPP5, CRB1, PRKCI, PARD3B, PARD6B, AMOTL2, CRB2, LNX1, MPDZ, F7F9C0_MONDO, F6TU13_MONDO, LLGL1, K7E1M2_MONDO, EPB41L5, PRKCZ, MPP7, MPP3, ARHGAP17, TIAM1, PARD3, DLG1, NF2, PARD6G, ENSMODP00000060260 -> Mixed, incl. Tight junction interactions, and Domain in receptor targeting proteins Lin-2 and Lin-7
RAC2, RAC3, PARD6A, DOCK2, LLGL2, PRKCI, PARD3B, PARD6B, F7F9C0_MONDO, F6TU13_MONDO, LLGL1, K7E1M2_MONDO, PRKCZ, TIAM1, PARD3, DLG1, PARD6G -> Mixed, incl. PB1 domain, and Par3/HAL, N-terminal
RAC2, RAC3, PARD6A, DOCK2, PRKCI, PARD6B, F6TU13_MONDO, K7E1M2_MONDO, TIAM1, PARD3, PARD6G -> Mixed, incl. Partitioning defective protein 6, PB1 domain, and Calcium-dependent protein kinase C activity
PARD6A, PRKCI, PARD6B, K7E1M2_MONDO, PARD3 -> PAR polarity complex, and Protein kinase C
